Organism: Mus musculus (translated from human by orthology)
Evidence: text mining, prediction, high-throughput screens or automatic expansion of pathway diagrams; not curated as such by hand

Text-mined or predicted regulation:
Transcription factors without a cited paper, each regulates transcription of [this gene product]: Batf [ENCODE-proximal]; Cebpa, Ctcf, E2f4, Esr1, Ets1, Fos, Foxa1, Foxp1, Gata2, Gata3, Mitf, Spi1, Stat1, Tfap2c [PAZAR, DoRothEA confidence D]; E2f2 [RegNetwork, TRED, DoRothEA confidence D]; Egr1, Tal1 [HOCOMOCO, PAZAR, DoRothEA confidence C]; Junb, Klf3, Srf, Stat5a, Tfdp1, Tp63, Zbtb11, Znf318 [ReMap, DoRothEA confidence D]

Target: Arid3b
Identifier: Q9Z1N7
Protein name: AT-rich interactive domain-containing protein 3B